Organism: Lonicera japonica
Source: MapMan bin assignment (PLAZA 5.0)

Genes assigned to this bin (1):
- Lj6A760G44

MapMan bin: Protein homeostasis > ubiquitin-proteasome system > ubiquitin-fold protein deconjugation > ubiquitin deconjugation > OTU deubiquitinase activities > deubiquitinase (OTU5)
Identifier: 19.2.3.1.2.4
Parent bin: Protein homeostasis > ubiquitin-proteasome system > ubiquitin-fold protein deconjugation > ubiquitin deconjugation > OTU deubiquitinase activities
